# Vitamin B6 metabolism - Sphingopyxis fribergensis
KEGG pathway sphk00750
Organism: Sphingopyxis fribergensis (Prokaryotes > Bacteria > Alphaproteobacteria > Sphingopyxis)
Genes are placed on KEGG's reference pathway by orthology. The organism may not use every step.
Class: Metabolism > Metabolism of cofactors and vitamins

[Pyridoxal phosphate biosynthesis, erythrose-4P => pyridoxal-P (module M00124, partly present)]
Step 1: D-Erythrose 4-phosphate <=> 4-Phospho-D-erythronate. Reaction R01825. No gene is listed for this step.
Step 2: 4-Phospho-D-erythronate <=> 2-Oxo-3-hydroxy-4-phosphobutanoate. Reaction R04210. No gene is listed for this step.
Step 3: 2-Oxo-3-hydroxy-4-phosphobutanoate <=> O-Phospho-4-hydroxy-L-threonine. O-Phospho-4-hydroxy-L-threonine + 2-Oxoglutarate <=> 2-Oxo-3-hydroxy-4-phosphobutanoate + L-Glutamate (R05085, EC 2.6.1.52). Catalysed by phosphoserine aminotransferase: serC (SKP52_04740).
Step 4: O-Phospho-4-hydroxy-L-threonine => 2-Amino-3-oxo-4-phosphonooxybutyrate. O-Phospho-4-hydroxy-L-threonine + NAD+ <=> 2-Amino-3-oxo-4-phosphonooxybutyrate + NADH + H+ (R05681, EC 1.1.1.262). Catalysed by 4-hydroxythreonine-4-phosphate dehydrogenase: pdxA (SKP52_12655).
Step 5: 2-Amino-3-oxo-4-phosphonooxybutyrate => 3-Amino-2-oxopropyl phosphate. 2-Amino-3-oxo-4-phosphonooxybutyrate <=> 3-Amino-2-oxopropyl phosphate + CO2 (R07406, EC 1.1.1.262). Catalysed by 4-hydroxythreonine-4-phosphate dehydrogenase: pdxA.
Step 6: 3-Amino-2-oxopropyl phosphate => Pyridoxine phosphate. 3-Amino-2-oxopropyl phosphate + 1-Deoxy-D-xylulose 5-phosphate <=> Pyridoxine phosphate + Orthophosphate + 2 H2O (R05838, EC 2.6.99.2). Catalysed by pyridoxine 5-phosphate synthase: pdxJ (SKP52_06695).
Step 7: Pyridoxine phosphate => Pyridoxal phosphate. Pyridoxine phosphate + Oxygen <=> Hydrogen peroxide + Pyridoxal phosphate (R00278, EC 1.4.3.5). Catalysed by pyridoxamine 5'-phosphate oxidase: pdxH (SKP52_04965).

[Further reactions]
O-Phospho-4-hydroxy-L-threonine => 4-Hydroxy-L-threonine. O-Phospho-4-hydroxy-L-threonine + H2O <=> 4-Hydroxy-L-threonine + Orthophosphate (R05086, EC 4.2.3.1). Catalysed by threonine synthase: thrC (SKP52_06745).
Pyridoxine <=> Pyridoxal. Pyridoxine + Oxygen <=> Pyridoxal + Hydrogen peroxide (R01711, EC 1.4.3.5). Catalysed by pyridoxamine 5'-phosphate oxidase: pdxH.
Pyridoxamine phosphate => Pyridoxal phosphate. Pyridoxamine phosphate + H2O + Oxygen <=> Pyridoxal phosphate + Ammonia + Hydrogen peroxide (R00277, EC 1.4.3.5). Catalysed by pyridoxamine 5'-phosphate oxidase: pdxH.
Pyridoxamine <=> Pyridoxal. Pyridoxamine + H2O + Oxygen <=> Pyridoxal + Ammonia + Hydrogen peroxide (R01710, EC 1.4.3.5). Catalysed by pyridoxamine 5'-phosphate oxidase: pdxH.
